Upstream protein: Epas1
Organism: Rattus norvegicus (translated from human by orthology)
Modification: phosphorylation
Evidence: text mining, prediction, high-throughput screens or automatic expansion of pathway diagrams; not curated as such by hand; the effect may be indirect

Proteins and sites reported downstream:
Tp53: Ser15 [REACH; PMID 21614094]